Pathway: Biosynthesis of unsaturated fatty acids - Exiguobacterium sibiricum
KEGG pathway esi01040
Organism: Exiguobacterium sibiricum (Prokaryotes > Bacteria > Bacilli > Exiguobacterium)
Projected from a reference pathway through KEGG orthologs, so not all of it need apply to this organism.
Class: Metabolism > Lipid metabolism

## Reactions
* Octadecanoyl-[acyl-carrier protein] => Oleoyl-[acyl-carrier protein]. Octadecanoyl-[acyl-carrier protein] + 2 Reduced ferredoxin + Oxygen + 2 H+ <=> Oleoyl-[acyl-carrier protein] + 2 Oxidized ferredoxin + 2 H2O (R03370, EC 1.14.19.2). Catalysed by acyl-[acyl-carrier protein] desaturase: Exig_2392.
